Path2Models BMID000000142102: Folate biosynthesis
Organism: Encephalitozoon hellem (strain ATCC 50504)
13 reactions and 5 genes.
The model assigns no subsystems; reactions are grouped by the KEGG pathway of their KEGG reaction, so a group may be only a fragment of its pathway. Arrows are two-way because the pipeline did not curate directions.

reaction | equation | compartment | EC | gene rule | PMID
dihydrofolate:NAD+ oxidoreductase | H(+) + NADH(2-) + folate ⇌ dihydrofolate(2-) + NAD(+) | intracellular | 1.5.1.3 | EHEL_010040 or EHEL_011350 | -
5,6,7,8-tetrahydrofolate:NAD+ oxidoreductase | H(+) + NADH(2-) + dihydrofolate(2-) ⇌ (6S)-5,6,7,8-tetrahydrofolate + NAD(+) | intracellular | 1.5.1.3 | EHEL_010040 or EHEL_011350 | -
5,6,7,8-tetrahydrofolate:NAD+ oxidoreductase | 2 H(+) + 2 NADH(2-) + folate ⇌ (6S)-5,6,7,8-tetrahydrofolate + 2 NAD(+) | intracellular | 1.5.1.3 | EHEL_010040 or EHEL_011350 | -
5,6,7,8-tetrahydrofolate:NADP+ oxidoreductase | H(+) + dihydrofolate(2-) + NADPH ⇌ NADP(+) + (6S)-5,6,7,8-tetrahydrofolate | intracellular | 1.5.1.3 | EHEL_010040 or EHEL_011350 | -
dihydrofolate:NADP+ oxidoreductase | H(+) + NADPH + folate ⇌ dihydrofolate(2-) + NADP(+) | intracellular | 1.5.1.3 | EHEL_010040 or EHEL_011350 | -
7,8-dihydropteroate:L-glutamate ligase (ADP-forming) | H(+) + dihydrofolate(2-) + ADP + phosphate ⇌ ATP + L-glutamate + 7,8-dihydropteroate | intracellular | 6.3.2.12, 6.3.2.17 | EHEL_050070 or EHEL_061620 | -
2-amino-4-hydroxy-6-hydroxymethyl-7,8-dihydropteridine-diphosphate:4-aminobenzoate 2-amino-4-hydroxydihydropteridine-6-methenyltransferase | 2-Amino-4-hydroxy-6-hydroxymethyl-7,8-dihydropteridine diphosphate + 4-aminobenzoate ⇌ diphosphate(3-) + 7,8-dihydropteroate | intracellular | 2.5.1.15 | EHEL_050080 | -
2-amino-4-hydroxy-6-hydroxymethyl-7,8-dihydropteridine:4-aminobenzoate 2-amino-4-hydroxydihydropteridine-6-methenyltransferase | H2O + 7,8-dihydropteroate ⇌ 4-aminobenzoate + 2-amino-6-(hydroxymethyl)-7,8-dihydropteridin-4-ol | intracellular | 2.5.1.15 | EHEL_050080 | -
ATP:2-amino-4-hydroxy-6-hydroxymethyl-7,8-dihydropteridine 6'-pyrophosphotransferase | H(+) + 2-Amino-4-hydroxy-6-hydroxymethyl-7,8-dihydropteridine diphosphate + AMP ⇌ ATP + 2-amino-6-(hydroxymethyl)-7,8-dihydropteridin-4-ol | intracellular | 2.7.6.3 | EHEL_050080 | -
2-amino-4-hydroxy-6-(D-erythro-1,2,3-trihydroxypropyl)-7,8-dihydropteridine glycolaldehyde-lyase | 7,8-dihydroneopterin ⇌ glycolaldehyde + 2-amino-6-(hydroxymethyl)-7,8-dihydropteridin-4-ol | intracellular | 4.1.2.25 | EHEL_050080 | -
Tetrahydrofolyl-[Glu](n):L-glutamate gamma-ligase (ADP-forming) | Tetrahydrofolyl-[Glu](n) + ATP + L-glutamate ⇌ Tetrahydrofolyl-[Glu](n) + ADP + phosphate | intracellular | 6.3.2.17 | EHEL_050070 or EHEL_061620 | -
Tetrahydrofolate:L-glutamate gamma-ligase (ADP-forming) | ATP + (6S)-5,6,7,8-tetrahydrofolate + L-glutamate ⇌ a tetrahydrofolate-glutamate + ADP + phosphate | intracellular | 6.3.2.17 | EHEL_050070 or EHEL_061620 | -
5,6,7,8-tetrahydrofolate:NADP+ oxidoreductase | 2 H(+) + 2 NADPH + folate ⇌ 2 NADP(+) + (6S)-5,6,7,8-tetrahydrofolate | intracellular | 1.5.1.3 | EHEL_010040 or EHEL_011350 | -

Genes: EHEL_010040, EHEL_011350, EHEL_050070, EHEL_061620, EHEL_050080